Organism: Thiobacillus denitrificans. Proteins placed by automatic annotation (unreviewed entries).

Sub-pathway: malonyl-CoA from acetyl-CoA
Step 1 of 1: biotin carboxylase (EC 6.3.4.14). Genes: ABW22_05370 (A0A106BQN5)
  N(6)-biotinyl-L-lysyl-[protein] + hydrogencarbonate + ATP = N(6)-carboxybiotinyl-L-lysyl-[protein] + ADP + phosphate + H(+) [RHEA:13501]
Step 1 of 1: acetyl-CoA carboxytransferase (EC 2.1.3.15). Genes: accD (ABW22_01705, A0A106BVK6), accA (ABW22_01910, A0A106BW06)
  N(6)-carboxybiotinyl-L-lysyl-[protein] + acetyl-CoA = N(6)-biotinyl-L-lysyl-[protein] + malonyl-CoA [RHEA:54728]

Not placed at a step:
Other members. Genes: ABW22_03070 (A0A106BSU2)

Pathway: malonyl-CoA biosynthesis (lipid metabolism) in Thiobacillus denitrificans.
